# Photosynthesis > photophosphorylation > chlororespiration > NADH dehydrogenase-like (NDH) complex

Organism: Solanum tuberosum
Source: MapMan bin assignment (PLAZA 5.0)

Photosynthesis > photophosphorylation > chlororespiration > NADH dehydrogenase-like (NDH) complex > membrane subcomplex M (4):
PGSC0003DMG400029008 PGSC0003DMG400015304 ndhE ndhI

Photosynthesis > photophosphorylation > chlororespiration > NADH dehydrogenase-like (NDH) complex > subcomplex A (4):
- LOC102594922 (NAD(P)H-quinone oxidoreductase subunit M, chloroplastic)
- LOC102588529 (NAD(P)H-quinone oxidoreductase subunit N, chloroplastic)
- LOC102600849 (NAD(P)H-quinone oxidoreductase subunit L, chloroplastic)
- PGSC0003DMG400006986

Photosynthesis > photophosphorylation > chlororespiration > NADH dehydrogenase-like (NDH) complex > subcomplex B (5):
LOC102588849, LOC102593855, LOC102593344, LOC102582039, LOC102584759

Photosynthesis > photophosphorylation > chlororespiration > NADH dehydrogenase-like (NDH) complex > lumen subcomplex L (5):
LOC102579009 LOC102582493 LOC102584293 LOC102601327 LOC102602349

Photosynthesis > photophosphorylation > chlororespiration > NADH dehydrogenase-like (NDH) complex > electron donor-binding subcomplex E (4):
LOC102598030, LOC102580011, LOC102584581, LOC102593240

Photosynthesis > photophosphorylation > chlororespiration > NADH dehydrogenase-like (NDH) complex > assembly and maintenance (16):
LOC102586399, PGSC0003DMG400025122, LOC102594819, LOC102601753, LOC102595808, LOC102587813, LOC102590177, LOC102590174, LOC102591210, LOC102581039, LOC102601546, LOC102593667, LOC102592680, LOC102591571, LOC102577751, LOC102577525

Identifier: 1.1.8.1
Parent bin: Photosynthesis > photophosphorylation > chlororespiration
Child terms with annotated genes: Photosynthesis > photophosphorylation > chlororespiration > NADH dehydrogenase-like (NDH) complex > membrane subcomplex M (4); Photosynthesis > photophosphorylation > chlororespiration > NADH dehydrogenase-like (NDH) complex > subcomplex A (4); Photosynthesis > photophosphorylation > chlororespiration > NADH dehydrogenase-like (NDH) complex > subcomplex B (5); Photosynthesis > photophosphorylation > chlororespiration > NADH dehydrogenase-like (NDH) complex > lumen subcomplex L (5); Photosynthesis > photophosphorylation > chlororespiration > NADH dehydrogenase-like (NDH) complex > electron donor-binding subcomplex E (4); Photosynthesis > photophosphorylation > chlororespiration > NADH dehydrogenase-like (NDH) complex > assembly and maintenance (16)
